Organism: Coffea canephora
Source: MapMan bin assignment (PLAZA 5.0)

Genes assigned to this bin (3):
- Cc02_g35230
- Cc05_g09490
- Cc05_g09500

MapMan bin: Lipid metabolism > glycerolipid biosynthesis > phosphatidate > mitochondrial lysophosphatidate biosynthesis > glycerol-3-phosphate acyltransferase (GPAT1-3)
Identifier: 5.2.1.3.1
Parent bin: Lipid metabolism > glycerolipid biosynthesis > phosphatidate > mitochondrial lysophosphatidate biosynthesis
